# Lipid metabolism > lipid degradation > phospholipase activities > phospholipase D activities > phospholipase D (PLD-zeta)

Organism: Magnolia biondii
Source: MapMan bin assignment (PLAZA 5.0)

Genes assigned to this bin (3):
- MBI18_g25081_MAGBIO
- MBI19_g08243_MAGBIO
- MBI18_g25082_MAGBIO

Identifier: 5.7.2.4.5
Parent bin: Lipid metabolism > lipid degradation > phospholipase activities > phospholipase D activities
